Pathway: D-Amino acid metabolism - Sulfuriferula sp. AH1
KEGG pathway sulf00470
Organism: Sulfuriferula sp. AH1 (Prokaryotes > Bacteria > Betaproteobacteria > Sulfuriferula)
The steps and any description are KEGG's general ones. This genome's genes are matched to them by orthology.
Class: Metabolism > Metabolism of other amino acids

## Reactions
  L-Alanine <=> D-Alanine (R00401, EC 5.1.1.1). Catalysed by alanine racemase: CAP31_13815.
  D-Alanine => D-Alanyl-D-alanine. ATP + 2 D-Alanine <=> ADP + Orthophosphate + D-Alanyl-D-alanine (R01150, EC 6.3.2.4). Catalysed by D-alanine-D-alanine ligase: CAP31_02185.
  D-Glutamate => UDP-N-acetylmuramoyl-L-alanyl-D-glutamate. ATP + UDP-N-acetylmuramoyl-L-alanine + D-Glutamate <=> ADP + Orthophosphate + UDP-N-acetylmuramoyl-L-alanyl-D-glutamate (R02783, EC 6.3.2.9). Catalysed by UDP-N-acetylmuramoylalanine--D-glutamate ligase: CAP31_02160.
  L-Glutamate <=> D-Glutamate (R00260, EC 5.1.1.3). Catalysed by glutamate racemase: CAP31_11855.
  D-Phenylalanine => Phenylpyruvate. D-Phenylalanine + H2O + Quinone <=> Phenylpyruvate + Ammonia + Hydroquinone (R01374, EC 1.4.5.1). Catalysed by D-amino-acid dehydrogenase: CAP31_00065.
  LL-2,6-Diaminoheptanedioate <=> meso-2,6-Diaminoheptanedioate (R02735, EC 5.1.1.7). Catalysed by diaminopimelate epimerase: CAP31_01200.
  meso-2,6-Diaminoheptanedioate => L-Lysine. meso-2,6-Diaminoheptanedioate <=> L-Lysine + CO2 (R00451, EC 4.1.1.20). Catalysed by diaminopimelate decarboxylase: CAP31_00510.
